L-proline degradation into L-glutamate in Mesobacillus selenatarsenatis SF-1

Class: Amino-acid degradation. Proteins placed by automatic annotation (unreviewed entries).

Sub-pathway: L-glutamate from L-proline
Step 1 of 2: proline dehydrogenase (EC 1.5.5.2). Genes: SAMD00020551_0273 (A0A0A8WYT2), SAMD00020551_2486 (A0A0A8X5N3)
  L-proline + a quinone = (S)-1-pyrroline-5-carboxylate + a quinol + H(+) [RHEA:23784]
Step 2 of 2: L-glutamate gamma-semialdehyde dehydrogenase (EC 1.2.1.88). Genes: rocA (SAMD00020551_0002, A0A0A8WYV7)
  L-glutamate 5-semialdehyde + NAD(+) + H2O = L-glutamate + NADH + 2 H(+) [RHEA:30235]
